One subsystem of AGORA2 Brevibacterium senegalense JC43, a genome-scale metabolic model of Brevibacterium senegalense JC43, version 2.01: 23 reactions and 14 genes.

1. Carbamoyl-Phosphate Synthase (Glutamine-Hydrolysing), EC 6.3.5.5
   2 ATP + L-glutamine + H2O + Bicarbonate => 2 ADP + Carbamoyl phosphate + L-glutamate + 2 H+ + phosphate  (cytosol)
   Genes: HGBR_RS01230 and HGBR_RS01225
   Rhea 18636; KEGG R00575; MetaNetX MNXR96485

2. aspartate carbamoyltransferase, EC 2.1.3.2
   L-aspartate + Carbamoyl phosphate => N-Carbamoyl-L-aspartate + H+ + phosphate  (cytosol)
   Genes: HGBR_RS01245
   Rhea 20016; KEGG R01397; MetaNetX MNXR96080

3. Dihydroorotase, EC 3.5.2.3
   (S)-dihydroorotate + H2O <=> N-Carbamoyl-L-aspartate + H+  (cytosol)
   Genes: HGBR_RS01240
   Rhea 24299; KEGG R01993; MetaNetX MNXR97428

4. CTP Synthase (Glutamine), EC 6.3.4.2
   ATP + L-glutamine + H2O + UTP => ADP + CTP + L-glutamate + 2 H+ + phosphate  (cytosol)
   Genes: HGBR_RS13280
   Rhea 26429; KEGG R00573; MetaNetX MNXR96945

5. dihydoorotic acid dehydrogenase (quinone8), EC 1.3.5.2
   (S)-dihydroorotate + Ubiquinone-8 => Orotate + Ubiquinol-8  (cytosol)
   Genes: HGBR_RS00355
   MetaNetX MNXR68704

6. Orotidine-5-phosphate pyrophosphate phosphoribosyltransferase, EC 2.4.2.10
   Orotate + 5-Phospho-alpha-D-ribose 1-diphosphate => Orotidine 5-phosphate + Diphosphate  (cytosol)
   Genes: HGBR_RS05365
   MetaNetX MNXR69599

7. Orotidine-5-Phosphate Decarboxylase, EC 4.1.1.23
   H+ + Orotidine 5-phosphate => CO2 + UMP  (cytosol)
   Genes: HGBR_RS01220
   Rhea 11599; KEGG R00965; MetaNetX MNXR102190

8. dihydroorotic acid (menaquinone-8), EC 1.3.5.2
   (S)-dihydroorotate + Menaquinone 8 => Menaquinol 8 + Orotate  (cytosol)
   Genes: HGBR_RS00355
   MetaNetX MNXR26702

9. Uridine Kinase (ATP:Uridine), EC 2.7.1.213, 2.7.1.48
   ATP + Uridine => ADP + H+ + UMP  (cytosol)
   Genes: HGBR_RS11465
   KEGG R00964; MetaNetX MNXR105162

10. cytidine kinase (dCTP:Cytidine), EC 2.7.1.48
   Cytidine + dCTP => CMP + dCDP + H+  (cytosol)
   Genes: HGBR_RS11465
   MetaNetX MNXR73903

11. cytidine kinase (dUTP:Cytidine), EC 2.7.1.48
   Cytidine + dUTP => CMP + dUDP + H+  (cytosol)
   Genes: HGBR_RS11465
   MetaNetX MNXR73904

12. cytidine kinase (dATP:Cytidine), EC 2.7.1.48
   Cytidine + dATP => CMP + dADP + H+  (cytosol)
   Genes: HGBR_RS11465
   MetaNetX MNXR59265

13. cytidine kinase (dGTP:Cytidine), EC 2.7.1.48
   Cytidine + dGTP => CMP + dGDP + H+  (cytosol)
   Genes: HGBR_RS11465
   MetaNetX MNXR73843

14. cytidine kinase (dTTP:Cytidine), EC 2.7.1.48
   Cytidine + dTTP => CMP + dTDP + H+  (cytosol)
   Genes: HGBR_RS11465
   MetaNetX MNXR73844

15. uridine kinase (GTP:Uridine), EC 2.7.1.48
   GTP + Uridine => GDP + H+ + UMP  (cytosol)
   Genes: HGBR_RS11465
   KEGG R00968; MetaNetX MNXR105163

16. uridine kinase (ITP:Uridine), EC 2.7.1.48
   ITP(3-) + Uridine => H+ + IDP(3-) + UMP  (cytosol)
   Genes: HGBR_RS11465
   KEGG R00970; MetaNetX MNXR105164

17. uridine kinase (UTP:Uridine), EC 2.7.1.48
   Uridine + UTP => H+ + UDP + UMP  (cytosol)
   Genes: HGBR_RS11465
   MetaNetX MNXR73712

18. uridine kinase (dCTP:Uridine), EC 2.7.1.48
   dCTP + Uridine => dCDP + H+ + UMP  (cytosol)
   Genes: HGBR_RS11465
   MetaNetX MNXR73895

19. uridine kinase (dUTP:Uridine), EC 2.7.1.48
   dUTP + Uridine => dUDP + H+ + UMP  (cytosol)
   Genes: HGBR_RS11465
   MetaNetX MNXR73896

20. uridine kinase (dATP:Uridine), EC 2.7.1.48
   dATP + Uridine => dADP + H+ + UMP  (cytosol)
   Genes: HGBR_RS11465
   MetaNetX MNXR59266

21. uridine kinase (dGTP:Uridine), EC 2.7.1.48
   dGTP + Uridine => dGDP + H+ + UMP  (cytosol)
   Genes: HGBR_RS11465
   MetaNetX MNXR73814

22. uridine kinase (dTTP:Uridine), EC 2.7.1.48
   dTTP + Uridine => dTDP + H+ + UMP  (cytosol)
   Genes: HGBR_RS11465
   MetaNetX MNXR73845

23. yUMP synthetase, EC 4.2.1.70
   alpha-D-Ribose 5-phosphate + uracil <=> H2O + Pseudouridine 5-phosphate  (cytosol)
   Genes: (HGBR_RS08035 and HGBR_RS03715) or (HGBR_RS13245 and unknown genes and HGBR_RS12930 and HGBR_RS03850 and unknown gene)
   MetaNetX MNXR70083

Subsystem: Pyrimidine synthesis